# Protein modification > glycosylation > N-linked glycosylation > dolichol-phosphate biosynthesis > dolichol kinase (DOK)

Organism: Glycine max
Source: MapMan bin assignment (PLAZA 5.0)

Genes assigned to this bin (2):
- LOC100793756 (dolichol kinase EVAN)
- LOC100799242 (dolichol kinase EVAN)

Identifier: 18.1.1.1.4
Parent bin: Protein modification > glycosylation > N-linked glycosylation > dolichol-phosphate biosynthesis
